Glycerol degradation via glycerol kinase pathway in Pseudoalteromonas espejiana

Class: Polyol metabolism. Proteins placed by automatic annotation (unreviewed entries).

Sub-pathway: sn-glycerol 3-phosphate from glycerol
Step 1 of 1: glycerol kinase (EC 2.7.1.30). Genes: glpK1 (PES01_23270, A0A510XWT1)
  glycerol + ATP = sn-glycerol 3-phosphate + ADP + H(+) [RHEA:21644]
